Pathway: Phenylalanine metabolism - Candidatus Pelagibacter ubique
KEGG pathway pub00360
Organism: Candidatus Pelagibacter ubique (Prokaryotes > Bacteria > Alphaproteobacteria > Pelagibacter)
Projected from a reference pathway through KEGG orthologs, so not all of it need apply to this organism.
Only part of this genome's gene assignments is listed here.
Class: Metabolism > Amino acid metabolism

Reactions:
* 2-Hydroxy-2,4-pentadienoate => 4-Hydroxy-2-oxopentanoate. 2-Hydroxy-2,4-pentadienoate + H2O <=> 4-Hydroxy-2-oxopentanoate (R02601, EC 4.2.1.80). Catalysed by 2-keto-4-pentenoate hydratase: SAR11_0854.
* Phenylpyruvate <=> L-Phenylalanine. L-Phenylalanine + 2-Oxoglutarate <=> Phenylpyruvate + L-Glutamate (R00694, EC 2.6.1.1, 2.6.1.9). Catalysed by aspartate aminotransferase: aatA (SAR11_0080); histidinol-phosphate aminotransferase: hisC (SAR11_0216).
